MapMan bin: Protein modification > cysteine disulfide formation
Species: Malus domestica
Database: MapMan bin assignment (PLAZA 5.0)
Identifier: 18.12
Parent bin: Protein modification
Child terms with annotated genes: Protein modification > cysteine disulfide formation > endoplasmic reticulum (17); Protein modification > cysteine disulfide formation > chloroplast (5); Protein modification > cysteine disulfide formation > mitochondrion (3); Protein modification > cysteine disulfide formation > apoplast (1)

Protein modification > cysteine disulfide formation > endoplasmic reticulum (17):
MD08G1161100, MD17G1107800, MD09G1209900, MD03G1105000, MD15G1411400, MD08G1220700, MD09G1249700, MD09G1116100, MD11G1130500, MD12G1207400, MD11G1135800, MD04G1195300, MD03G1117500, MD15G1346200, MD17G1191800, MD10G1259300, MD05G1280900

Protein modification > cysteine disulfide formation > chloroplast (5):
- MD08G1014000
- MD15G1236200
- MD15G1013500
- MD02G1122300
- MD10G1094200

Protein modification > cysteine disulfide formation > mitochondrion (3):
- MD05G1097000
- MD10G1103100
- MD13G1001100

Protein modification > cysteine disulfide formation > apoplast (1):
MD13G1028500
